Pyridoxine 5'-phosphate biosynthesis in Actibacterium atlanticum

Class: Cofactor biosynthesis. Proteins placed by automatic annotation (unreviewed entries).

Sub-pathway: pyridoxine 5'-phosphate from D-erythrose 4-phosphate
Step 4 of 5: 4-hydroxythreonine-4-phosphate dehydrogenase (EC 1.1.1.262). Genes: pdxA (ATO10_03575, A0A058ZQH2)
  4-(phosphooxy)-L-threonine + NAD(+) = 3-amino-2-oxopropyl phosphate + CO2 + NADH [RHEA:32275]
Step 5 of 5: pyridoxine 5'-phosphate synthase (EC 2.6.99.2). Genes: pdxJ (ATO10_07327, A0A058ZLV9)
  3-amino-2-oxopropyl phosphate + 1-deoxy-D-xylulose 5-phosphate = pyridoxine 5'-phosphate + phosphate + 2 H2O + H(+) [RHEA:15265]
